Organism: Utricularia gibba
Source: MapMan bin assignment (PLAZA 5.0)

PAF1C initiation and complex (6):
unitig_8.g3529, unitig_749.g13436, unitig_748.g8020, unitig_699.g19288, unitig_52.g17097, unitig_749.g14072

ELONGATOR complex (9):
unitig_699.g19525, unitig_37.g12298, unitig_748.g7283, unitig_22.g5936, unitig_736.g22669, unitig_37.g12299, unitig_0.g2648, unitig_736.g22670, unitig_22.g6497

SPT4-SPT5 complex (1):
unitig_749.g13837

SPT6-IWS1 complex (3):
unitig_21.g20682, unitig_747.g21365, unitig_747.g21364

Regulatory protein (1):
unitig_21.g20846

TFIIs factor (2):
unitig_37.g12475, unitig_46.g18751

MapMan bin: RNA biosynthesis > RNA polymerase II-dependent transcription > transcription elongation
Identifier: 15.3.5
Parent bin: RNA biosynthesis > RNA polymerase II-dependent transcription
Child terms with annotated genes: RNA biosynthesis > RNA polymerase II-dependent transcription > transcription elongation > PAF1C transcription initiation and elongation complex (6); RNA biosynthesis > RNA polymerase II-dependent transcription > transcription elongation > ELONGATOR transcription elongation complex (9); RNA biosynthesis > RNA polymerase II-dependent transcription > transcription elongation > SPT4-SPT5 transcription elongation complex (1); RNA biosynthesis > RNA polymerase II-dependent transcription > transcription elongation > SPT6-IWS1 transcription elongation complex (3); RNA biosynthesis > RNA polymerase II-dependent transcription > transcription elongation > regulatory protein (MINIYO) (1); RNA biosynthesis > RNA polymerase II-dependent transcription > transcription elongation > TFIIs transcription elongation factor (2)
